One subsystem of AGORA2 Parabacteroides distasonis ERR1022462, a genome-scale metabolic model of Parabacteroides distasonis ERR1022462, version 2.01: 9 reactions and 13 genes.
Reactions are grouped by the subsystem they have in other AGORA2 strains.

- L-alanine + H2O + NAD+ <-> H+ + NADH + Ammonium + Pyruvate in the cytoplasm. Alanine dehydrogenase (EC 1.4.1.1), encoded by ERR1022462.contigs.RAST.CDS.947 or ERR1022462.contigs.RAST.CDS.3621.
- L-alanine <-> D-alanine in the cytoplasm. Alanine Racemase (EC 5.1.1.1), encoded by ERR1022462.contigs.RAST.CDS.2931.
- 2 D-alanine + ATP -> ADP + D-Alanyl-D-alanine + H+ + phosphate in the cytoplasm. D-alanine--D-alanine ligase (EC 6.3.2.4), no gene assigned.
- L-aspartate + ATP + L-citrulline -> AMP + N(omega)-(L-Arginino)succinate + H+ + Diphosphate in the cytoplasm. Argininosuccinate Synthase (EC 6.3.4.5), encoded by ERR1022462.contigs.RAST.CDS.530.
- N(omega)-(L-Arginino)succinate <-> L-arginine + Fumarate in the cytoplasm. Argininosuccinate Lyase (EC 4.3.2.1), encoded by ERR1022462.contigs.RAST.CDS.2005.
- L-aspartate + ATP + L-glutamine + H2O -> AMP + L-asparagine + L-glutamate + H+ + Diphosphate in the cytoplasm. Asparagine Synthase (Glutamine-Hydrolysing) (EC 6.3.5.4), encoded by ERR1022462.contigs.RAST.CDS.622.
- 2-Oxoglutarate + L-aspartate <-> L-glutamate + Oxaloacetate in the cytoplasm. Aspartate Transaminase (EC 2.6.1.1), encoded by ERR1022462.contigs.RAST.CDS.2233 or ERR1022462.contigs.RAST.CDS.3040 or ERR1022462.contigs.RAST.CDS.4298 or ERR1022462.contigs.RAST.CDS.4340 or ERR1022462.contigs.RAST.CDS.4374.
- L-aspartate + ATP + Ammonium -> AMP + L-asparagine + H+ + Diphosphate in the cytoplasm. asparagine synthetase (EC 6.3.1.1), encoded by ERR1022462.contigs.RAST.CDS.1976.
- L-aspartate -> Fumarate + Ammonium in the cytoplasm. L-aspartase (EC 4.3.1.1), encoded by ERR1022462.contigs.RAST.CDS.2589.

Subsystem: Alanine and aspartate metabolism